Endocytosis - Aromatoleum bremense
KEGG pathway abre04144
Organism: Aromatoleum bremense (Prokaryotes > Bacteria > Betaproteobacteria > Aromatoleum)
Genes are placed on KEGG's reference pathway by orthology. The organism may not use every step.
Class: Cellular Processes > Transport and catabolism

Genes
- pbN1_34510: Phospholipase D/Transphosphatidylase domain-containing protein [K01115; EC 3.1.4.4]
